Carbohydrate-active enzymes of one genome, by CAZy family (locus or protein name [GenBank protein]).
Glycoside Hydrolases (GH) in 36 proteins; GlycosylTransferases (GT) in 23 proteins; Polysaccharide Lyases (PL) in 1 proteins; Carbohydrate Esterases (CE) in 5 proteins; Auxiliary Activitys (AA) in 2 proteins; Carbohydrate-Binding Modules (CBM) in 22 proteins

GH1
  MOV13_07125 [UNN85608.1]
GH2
  MOV13_10370 [UNN86205.1]
GH3
  MOV13_03135 (NagZ) [UNN87280.1]
GH4
  MOV13_04730 [UNN87576.1]
GH9
  MOV13_02765 [UNN87211.1]
GH13
  MOV13_04135 (TreC) [UNN87467.1]
  MOV13_17475 [UNN88271.1]
  MOV13_14210 [UNN88680.1]
GH18+CBM5
  MOV13_05730 [UNN87973.1]
  MOV13_13265 [UNN88518.1]
GH19+CBM5
  MOV13_03445 [UNN87339.1]
GH20
  MOV13_02755 [UNN87209.1]
  MOV13_10915 [UNN86309.1]
GH23
  MOV13_03720 (MltF) [UNN87390.1]
  MOV13_03170 (SltY) [UNN87287.1]
  MOV13_02050 (MltC) [UNN87088.1]
GH23+CBM50+CBM50+CBM50
  MOV13_10825 [UNN86292.1]
GH32
  MOV13_17220 [UNN88224.1]
GH36
  MOV13_07770 (fragment) [UNN85728.1]
  MOV13_07775 (fragment) [UNN85729.1]
GH73
  MOV13_11045 (FlgJ) [UNN86334.1]
GH77
  MOV13_15455 (MalQ) [UNN88919.1]
GH94
  MOV13_02750 [UNN87208.1]
GH102
  MOV13_10460 (MltA) [UNN86222.1]
GH103
  MOV13_09315 [UNN86015.1]
GH186
  MOV13_04710 [UNN87573.1]
GHnc
  MOV13_17460 [UNN88268.1]
  MOV13_06565 [UNN87919.1]
  MOV13_09020 (MltG) [UNN85960.1]
  MOV13_06310 (RlpA) [UNN87872.1]
GT1
  MOV13_11120 [UNN86346.1]
GT2
  MOV13_04715 (MdoH) [UNN87964.1]
  MOV13_00790 [UNN86877.1]
GT4
  MOV13_06415 (VpsI) [UNN87893.1]
  MOV13_06440 (VpsD) [UNN87898.1]
  MOV13_01190 [UNN86950.1]
GT4+CE4
  MOV13_00860 [UNN86891.1]
GT5
  MOV13_07950 (GlgA) [UNN85763.1]
GT9
  MOV13_00785 [UNN86876.1]
  MOV13_00845 (WaaF) [UNN86888.1]
  MOV13_00795 [UNN86878.1]
GT19
  MOV13_10780 (LpxB) [UNN86283.1]
GT26
  MOV13_06405 (VpsK) [UNN87891.1]
GT28
  MOV13_11530 (MurG) [UNN86422.1]
GT30
  MOV13_00830 (WaaA) [UNN86885.1]
GT32
  MOV13_00835 [UNN86886.1]
GT35
  MOV13_15450 [UNN88918.1]
GT51
  MOV13_12150 [UNN86539.1]
  MOV13_02700 (MrcB) [UNN87198.1]
GT119
  MOV13_11525 (FtsW) [UNN86421.1]
  MOV13_06305 (MrdB) [UNN87871.1]
GT121
  MOV13_00850 [UNN86889.1]
GTnc
  MOV13_00840 (fragment) [UNN86887.1]
PLnc
  MOV13_06395 [UNN87889.1]
CE4+CBM12+CBM12
  MOV13_04750 (CoD) [UNN87580.1]
CE9
  MOV13_08195 (NagA) [UNN85809.1]
  MOV13_06100 (NagA) [UNN87830.1]
CE11
  MOV13_11555 (LpxC) [UNN86427.1]
AA10+CBM5
  MOV13_18485 [UNN88457.1]
AA10+CBM73
  MOV13_14005 (GbpA) [UNN88640.1]
CBM5+CBM73+GH18
  MOV13_09330 [UNN86018.1]
CBM5+GH18
  MOV13_17025 [UNN88189.1]
CBM40+GH33+CBMnc+GH33
  MOV13_08200 [UNN87994.1]
  MOV13_16580 [UNN89067.1]
CBM48+GH13
  MOV13_15005 (GlgX) [UNN88831.1]
  MOV13_15460 (GlgB) [UNN88920.1]
CBM50
  MOV13_13395 [UNN88542.1]
  MOV13_12890 [UNN86673.1]
  MOV13_02300 (NlpD) [UNN87121.1]
  MOV13_02450 [UNN87150.1]
  MOV13_13490 (ShyA) [UNN88561.1]
CBM50+CBM50+CBM50
  MOV13_01485 [UNN86989.1]

The entry described above is Vibrio cholerae O1 biovar El Tor Inaba.